Lipid metabolism > sphingolipid metabolism > sphingolipid desaturation
Physcomitrium patens, MapMan bin assignment (MapMan store resource 542)

Identifier: 5.4.2
Parent bin: Lipid metabolism > sphingolipid metabolism
Child terms with annotated genes: Lipid metabolism > sphingolipid metabolism > sphingolipid desaturation > clade-I delta-8 sphingolipid desaturase (SLD) (1); Lipid metabolism > sphingolipid metabolism > sphingolipid desaturation > setaphyta-specific sphingolipid desaturase (SFD) (3)

Lipid metabolism > sphingolipid metabolism > sphingolipid desaturation > clade-I delta-8 sphingolipid desaturase (SLD) (1):
pp3c25_1720v3.1

Lipid metabolism > sphingolipid metabolism > sphingolipid desaturation > setaphyta-specific sphingolipid desaturase (SFD) (3):
pp3c18_17150v3.1 pp3c18_17160v3.1 pp3c21_180v3.1
